Organism: Listeria monocytogenes EGD-e, genome GCF_000196035.1 (Bacilli); 1 of 2 orthologous groups of one pathway present.

- AsnB, Asparagine synthetase B (glutamine-hydrolyzing) (COG0367; EC 6.3.5.4): lmo1663 (NP_465188.1, 621 aa)
Not found in this genome: AsnA (COG2502)

Pathway or system: Asparagine biosynthesis.
